luteolinidin 5-O-glucoside biosynthesis

Organism: Zea mays B97
Source: MaizeGDB_E2P2_B97 E2P2 pathway table (computationally predicted pathway/genome database)

Reactions in order:
1. (2S)-eriodictyol + NADPH + 2 H+ => luteoforol + NADP+ (EC 1.1.1.234; RXN-14422)
   enzyme: flavanone 4-reductase, encoded by Zm00018ab120740, Zm00018ab204900, Zm00018ab204950, Zm00018ab206810, Zm00018ab208850, Zm00018ab307960, Zm00018ab452750, Zm00018ab452770, Zm00018ab452780, Zm00018ab454140
2. luteoforol + dioxygen + 2-oxoglutarate + H+ => luteolinidin + succinate + CO2 + 2 H2O (EC 1.14.20.-; RXN-14423)
   no enzyme is linked to this step in the database
3. UDP-α-D-glucose + luteolinidin => luteolinidin 5-O-glucoside + UDP + 2 H+ (EC 2.4.1.-; RXN-14424)
   no enzyme is linked to this step in the database

Genes (10): Zm00018ab120740, Zm00018ab204900, Zm00018ab204950, Zm00018ab206810, Zm00018ab208850, Zm00018ab307960, Zm00018ab452750, Zm00018ab452770, Zm00018ab452780, Zm00018ab454140

Identifier: PWY-7252
Pathway class: Anthocyanin Biosynthesis
Linked pathways: (2S)-eriodictyol -> luteolin biosynthesis
Expected taxonomic range: Viridiplantae
Expected taxonomic range: Viridiplantae
References: PMID 11402179, 15944692, 16832053, 12667486, 20458497

Summary (from the reference record of this pathway):
Anthocyanins can be divided in two groups, the common 3-hydroxyanthocyanins which bear a hydroxyl group at the 3-position of the C-ring and the rare 3-deoxyanthocyanidins which are lacking this hydroxyl group. 3-Deoxyanthocyanidins are found mostly in mosses and ferns and have been reported in higher plants especially in the New World angiosperm families Gesneriaceae and Bignoniaceae and some members of the Poaceae such as maize, sorghum and sugarcane. In the highly developed Gesneriaceae species the 3-deoxyanthocyanidins are mostly involved in providing orange-red to scarlet flower colors which have been discussed as attractants for bird pollinators. In addition, they are known to be induced as phytoalexins in response to pathogenic attacks in apple and sorghum [PMID 12667486]. The occurrence of the 3-deoxyanthocyanidins apigeninidin and luteolinidin (this pathway) has been reported from petals of Sinningia cardinalis and silk tissue of maize. Both 3-deoxyanthocyanidins are precursors to the corresponding 5-O-glucosides, i.e. apigeninidin 5-O-glucoside (see apigeninidin 5-O-glucoside biosynthesis) and luteolinidin 5-O-glucoside (this pathway) and the polymerized phlobaphenes in maize [PMID 11402179]. The first committed step of the pathway is the reduction of the respective flavanones forming flavan 4-ols. The structures of the flavan 4-ols have been questioned and a retrodihydrochalcone structure (2,4,4',6-tetrahydroxydihydrochalcone) proposed instead. However, further research is needed to address this question in more detail. Eriodictyol is the flavanone that starts the luteolinidin 5-O-glucoside biosynthesis. The flavanone 4-reductase catalyzing this reaction has been purified and characterized from Sinningia and maize. It could be demonstrated that the enzyme had a dual activity as it also accepted dihydroflavonols, hence acted as dihydroflavonol 4-reductase (DFR)/flavanone 4-reductase (FNR). The formation of 3-deoxyanthocyanins is influenced by the activity of the flavonoid 3-hydroxylase (F3H), an enzyme involved in the formation of 3-hydroxyanthocyanins, which also competes for the available flavanones. Is the F3H inhibited, e.g in prohexadione-calcium treated Malus [PMID 12667486] or naturally absent or suppressed in certain genotypes the flavanone 4-reductase directs the substrate flow towards the 3-deoxyanthocyanin biosynthesis as no flavan-3,4-diols are available for the dihydroflavonol 4-reductase to act on. The specific anthocyanidin synthase activity which converts the flavanones (here luteoforol) to the 3-deoxyanthocyanidins, i.e. luteolinidin has been shown to be expressed in petals of Sinningia but has not yet been purified and characterized. The final step in the pathway is the formation of the 5-O-glucosides which is catalyzed by the 3-deoxyanthocyanin 5-Oglucosyltransferase. This enzyme has been identified and biochemically characterized in petals of Sinningia cardinalis and shown to be very specific for the 3-deoxyanthocyanidins luteolinidin (this pathway) and apigeninidin because it did not accept any other flavonoid substrates (flavonols, flavones, flavanones, 3-hydroxyanthocyanidins) [PMID 20458497]. It has been classified as an UGT88 enzyme, a phylogenetic clade which involves anthocyanidin 5,3-O-glycosyltransferase (see rose anthocyanin biosynthesis I (via cyanidin 5-O-β-D-glucoside)) [PMID 15944692] and chalcone 4'-O-glucosyltransferase (see aurone biosynthesis) [PMID 16832053].
